Pathway: Porphyrin metabolism - Methylophaga frappieri
KEGG pathway mec00860
Organism: Methylophaga frappieri (Prokaryotes > Bacteria > other Gammaproteobacteria > Methylophaga)
Projected from a reference pathway through KEGG orthologs, so not all of it need apply to this organism.
Only part of this genome's gene assignments is listed here.
Class: Metabolism > Metabolism of cofactors and vitamins

## Heme biosynthesis, plants and bacteria, glutamate => heme (module M00121, complete in this genome)
(1) L-Glutamate => L-Glutamyl-tRNA(Glu). tRNA(Glu) + L-Glutamate + ATP <=> L-Glutamyl-tRNA(Glu) + Diphosphate + AMP (R05578, EC 6.1.1.17). Catalysed by glutamyl-tRNA synthetase: Q7C_2208.
(2) L-Glutamyl-tRNA(Glu) => (S)-4-Amino-5-oxopentanoate. L-Glutamyl-tRNA(Glu) + NADPH + H+ <=> (S)-4-Amino-5-oxopentanoate + tRNA(Glu) + NADP+ (R04109, EC 1.2.1.70). Catalysed by glutamyl-tRNA reductase: Q7C_2095.
(3) (S)-4-Amino-5-oxopentanoate => 5-Aminolevulinate. 5-Aminolevulinate <=> (S)-4-Amino-5-oxopentanoate (R02272, EC 5.4.3.8). Catalysed by glutamate-1-semialdehyde 2,1-aminomutase: Q7C_1393.
(4) 5-Aminolevulinate => Porphobilinogen. 2 5-Aminolevulinate <=> Porphobilinogen + 2 H2O (R00036, EC 4.2.1.24). Catalysed by porphobilinogen synthase: Q7C_1224.
(5) Porphobilinogen => Hydroxymethylbilane. 4 Porphobilinogen + H2O <=> Hydroxymethylbilane + 4 Ammonia (R00084, EC 2.5.1.61). Catalysed by hydroxymethylbilane synthase: Q7C_1860.
(6) Hydroxymethylbilane => Uroporphyrinogen III. Hydroxymethylbilane <=> Uroporphyrinogen III + H2O (R03165, EC 4.2.1.75). Catalysed by uroporphyrinogen-III synthase: Q7C_1859.
(7) Uroporphyrinogen III => Coproporphyrinogen III. Uroporphyrinogen III <=> Coproporphyrinogen III + 4 CO2 (R03197, EC 4.1.1.37). Catalysed by uroporphyrinogen decarboxylase: Q7C_1930.
(8) Coproporphyrinogen III => Protoporphyrinogen IX. Coproporphyrinogen III + Oxygen <=> Protoporphyrinogen IX + 2 CO2 + 2 H2O (R03220, EC 1.3.3.3). Catalysed by coproporphyrinogen III oxidase: Q7C_2093.
(9) Protoporphyrinogen IX => Protoporphyrin. Protoporphyrinogen IX + 3 Acceptor <=> Protoporphyrin + 3 Reduced acceptor (R12605, EC 1.3.99.-). Catalysed by protoporphyrinogen IX oxidase: Q7C_883.
(10) Protoporphyrin => Heme. Protoporphyrin + Fe2+ <=> Heme + 2 H+ (R00310, EC 4.98.1.1). Catalysed by protoporphyrin/coproporphyrin ferrochelatase: Q7C_1451.

## Siroheme biosynthesis, glutamyl-tRNA => siroheme (module M00846, complete in this genome)
(1) L-Glutamyl-tRNA(Glu) => (S)-4-Amino-5-oxopentanoate. Reaction R04109 (Q7C_2095), as in step 2 of module M00121.
(2) (S)-4-Amino-5-oxopentanoate => 5-Aminolevulinate. Reaction R02272 (Q7C_1393), as in step 3 of module M00121.
(3) 5-Aminolevulinate => Porphobilinogen. Reaction R00036 (Q7C_1224), as in step 4 of module M00121.
(4) Porphobilinogen => Hydroxymethylbilane. Reaction R00084 (Q7C_1860), as in step 5 of module M00121.
(5) Hydroxymethylbilane => Uroporphyrinogen III. Reaction R03165 (Q7C_1859), as in step 6 of module M00121.
(6) Uroporphyrinogen III => Precorrin 2. 2 S-Adenosyl-L-methionine + Uroporphyrinogen III <=> 2 S-Adenosyl-L-homocysteine + Precorrin 2 (R03194, EC 2.1.1.107). Catalysed by uroporphyrin-III C-methyltransferase / precorrin-2 dehydrogenase / sirohydrochlorin ferrochelatase: Q7C_283; uroporphyrin-III C-methyltransferase: Q7C_1858.
(7) Precorrin 2 => Sirohydrochlorin. Precorrin 2 + NAD+ <=> Sirohydrochlorin + NADH + H+ (R03947, EC 1.3.1.76). Catalysed by uroporphyrin-III C-methyltransferase / precorrin-2 dehydrogenase / sirohydrochlorin ferrochelatase: Q7C_283.
(8) Sirohydrochlorin => Siroheme. Siroheme + 2 H+ <=> Fe2+ + Sirohydrochlorin (R02864, EC 4.99.1.4). Catalysed by uroporphyrin-III C-methyltransferase / precorrin-2 dehydrogenase / sirohydrochlorin ferrochelatase: Q7C_283.

## Further reactions
Sirohydrochlorin => Cobalt-sirohydrochlorin. Sirohydrochlorin + Cobalt ion <=> Cobalt-sirohydrochlorin + 2 H+ (R05807, EC 4.99.1.3). Catalysed by sirohydrochlorin cobaltochelatase: Q7C_1441.
Hydrogenobyrinate a,c diamide => Cob(II)yrinate a,c diamide. Hydrogenobyrinate a,c diamide + Cobalt ion + ATP + H2O <=> Cob(II)yrinate a,c diamide + Orthophosphate + ADP + H+ (R05227, EC 6.6.1.2). Catalysed by cobaltochelatase CobS: Q7C_514.
Cob(II)yrinate a,c diamide => Adenosyl cobyrinate a,c diamide. 2 ATP + 2 Cob(II)yrinate a,c diamide + [Reduced NADPH---hemoprotein reductase] <=> 2 Triphosphate + 2 Adenosyl cobyrinate a,c diamide + [Oxidized NADPH---hemoprotein reductase] (R12184, EC 2.5.1.17). Catalysed by cob(I)alamin adenosyltransferase: Q7C_2475.
Coproporphyrin III => Fe-coproporphyrin III. Fe-coproporphyrin III + 2 H+ <=> Coproporphyrin III + Fe2+ (R11329, EC 4.99.1.9). Catalysed by protoporphyrin/coproporphyrin ferrochelatase: Q7C_1451.
Cob(I)yrinate a,c diamide => Adenosyl cobyrinate a,c diamide. Cob(I)yrinate a,c diamide + ATP <=> Adenosyl cobyrinate a,c diamide + Triphosphate (R05220, EC 2.5.1.17). Catalysed by cob(I)alamin adenosyltransferase: Q7C_2475.
Uroporphyrinogen I => Coproporphyrinogen I. Uroporphyrinogen I <=> Coproporphyrinogen I + 4 CO2 (R04972, EC 4.1.1.37). Catalysed by uroporphyrinogen decarboxylase: Q7C_1930.
Fe2+ => Fe3+. Oxygen + 4 Fe2+ + 4 H+ <=> 4 Fe3+ + 2 H2O (R00078, EC 1.16.3.1). Catalysed by bacterioferritin: Q7C_1902, Q7C_328.
Heme => Biliverdin-IX-delta + Fe2+. Heme + 3 Reduced acceptor + 3 Oxygen <=> Biliverdin-IX-delta + CO + Fe2+ + 3 Acceptor + 3 H2O (R11816, EC 1.14.99.58). Catalysed by heme oxygenase (biliverdin-IX-beta and delta-forming): Q7C_1749.
Heme => Biliverdin-IX-beta + Fe2+. Heme + 3 Reduced acceptor + 3 Oxygen <=> Biliverdin-IX-beta + CO + Fe2+ + 3 Acceptor + 3 H2O (R11817, EC 1.14.99.58). Catalysed by heme oxygenase (biliverdin-IX-beta and delta-forming): Q7C_1749.
Cob(I)alamin => Cobamide coenzyme. ATP + Cob(I)alamin <=> Triphosphate + Cobamide coenzyme (R01492, EC 2.5.1.17). Catalysed by cob(I)alamin adenosyltransferase: Q7C_2475.
Cobinamide => Adenosyl cobinamide. ATP + Cobinamide <=> Triphosphate + Adenosyl cobinamide (R07268, EC 2.5.1.17). Catalysed by cob(I)alamin adenosyltransferase: Q7C_2475.

## Modules complete in this genome
Heme biosynthesis, plants and bacteria, glutamate => heme (M00121)
Siroheme biosynthesis, glutamyl-tRNA => siroheme (M00846)
